Biotin biosynthesis in Novosphingobium nitrogenifigens DSM 19370

Class: Cofactor biosynthesis. Proteins placed by automatic annotation (unreviewed entries).

Sub-pathway: 7,8-diaminononanoate from 8-amino-7-oxononanoate (SAM route)
Step 1 of 1: adenosylmethionine--8-amino-7-oxononanoate transaminase (EC 2.6.1.62). Genes: bioA (Y88_2372, F1Z6F0)
  (8S)-8-amino-7-oxononanoate + S-adenosyl-L-methionine = S-adenosyl-4-methylsulfanyl-2-oxobutanoate + (7R,8S)-7,8-diammoniononanoate [RHEA:16861]

Sub-pathway: biotin from 7,8-diaminononanoate
Step 1 of 2: dethiobiotin synthase (EC 6.3.3.3). Genes: bioD (Y88_2373, F1Z6F1)
  (7R,8S)-7,8-diammoniononanoate + CO2 + ATP = (4R,5S)-dethiobiotin + ADP + phosphate + 3 H(+) [RHEA:15805]
  (7R,8S)-8-amino-7-(carboxyamino)nonanoate + ATP = (4R,5S)-dethiobiotin + ADP + phosphate + H(+) [RHEA:63684]
Step 2 of 2: biotin synthase (EC 2.8.1.6). Genes: bioB (Y88_2375, F1Z6F3)
  (4R,5S)-dethiobiotin + (sulfur carrier)-SH + 2 reduced [2Fe-2S]-[ferredoxin] + 2 S-adenosyl-L-methionine = (sulfur carrier)-H + biotin + 2 5'-deoxyadenosine + 2 L-methionine + 2 oxidized [2Fe-2S]-[ferredoxin] [RHEA:22060]
